Organism: Rhizobacter terrae. Proteins placed by automatic annotation (unreviewed entries).

Sub-pathway: malonyl-CoA from acetyl-CoA
Step 1 of 1: biotin carboxylase (EC 6.3.4.14). Genes: accC (DZC73_19285, A0A3N7HMA7)
  N(6)-biotinyl-L-lysyl-[protein] + hydrogencarbonate + ATP = N(6)-carboxybiotinyl-L-lysyl-[protein] + ADP + phosphate + H(+) [RHEA:13501]
Step 1 of 1: acetyl-CoA carboxytransferase (EC 2.1.3.15). Genes: accA (DZC73_24440, A0A3N7HKU2), accD (DZC73_00920, A0A3N7HTM3)
  N(6)-carboxybiotinyl-L-lysyl-[protein] + acetyl-CoA = N(6)-biotinyl-L-lysyl-[protein] + malonyl-CoA [RHEA:54728]

Not placed at a step:
Member: propionyl-CoA carboxylase (EC 6.4.1.3). Genes: accC (DZC73_02235, A0A3N7J4Z0)
  propanoyl-CoA + hydrogencarbonate + ATP = (S)-methylmalonyl-CoA + ADP + phosphate + H(+) [RHEA:23720]

Pathway: malonyl-CoA biosynthesis (lipid metabolism) in Rhizobacter terrae.
